Sulfur metabolism - Myroides sp. A21
KEGG pathway myr00920
Organism: Myroides sp. A21 (Prokaryotes > Bacteria > Bacteroidota > Myroides)
The steps and any description are KEGG's general ones. This genome's genes are matched to them by orthology.
Class: Metabolism > Energy metabolism

Sulfur is an essential element for life and the metabolism of organic sulfur compounds plays an important role in the global sulfur cycle. Sulfur occurs in various oxidation states ranging from +6 in sulfate to -2 in sulfide (H2S). Sulfate reduction can occur in both an energy consuming assimilatory pathway and an energy producing dissimilatory pathway. The assimilatory pathway, which is found in a wide range of organisms, produces reduced sulfur compounds for the biosynthesis of S-containing amino acids and does not lead to direct excretion of sulfide. In the dissimilatory pathway, which is restricted to obligatory anaerobic bacterial and archaeal lineages, sulfate (or sulfur) is the terminal electron acceptor of the respiratory chain producing large quantities of inorganic sulfide. Both pathways start from the activation of sulfate by reaction with ATP to form adenylyl sulfate (APS). In the assimilatory pathway APS is converted to 3'-phosphoadenylyl sulfate (PAPS) and then reduced to sulfite, and sulfite is further reduced to sulfide by the assimilatory sulfite reductase. In the dissimilatory pathway APS is directly reduced to sulfite, and sulfite is further reduced to sulfide by the dissimilatory sulfite reductase. The capacity for oxidation of sulfur is quite widespread among bacteria and archaea, comprising phototrophs and chemolithoautotrophs. The SOX (sulfur-oxidation) system is a well-known sulfur oxidation pathway and is found in both photosynthetic and non-photosynthetic sulfur-oxidizing bacteria. Green sulfur bacteria and purple sulfur bacteria carry out anoxygenic photosynthesis with reduced sulfur compounds such as sulfide and elemental sulfur, as well as thiosulfate (in some species with the SOX system), as the electron donor for photoautotrophic growth. In some chemolithoautotrophic sulfur oxidizers (such as Thiobacillus denitrificans), it has been suggested that dissimilatory sulfur reduction enzymes operate in the reverse direction, forming a sulfur oxidation pathway from sulfite to APS and then to sulfate.

Cysteine biosynthesis, serine => cysteine (module M00021, complete in this genome)
1. L-Serine => O-Acetyl-L-serine. L-Serine + Acetyl-CoA <=> O-Acetyl-L-serine + CoA (R00586, EC 2.3.1.30). Catalysed by serine O-acetyltransferase: cysE (MYRA21_3026), cysE (MYRA21_3690).
2. O-Acetyl-L-serine + Hydrogen sulfide => L-Cysteine. O-Acetyl-L-serine + Hydrogen sulfide <=> L-Cysteine + Acetate (R00897, EC 2.5.1.47). Catalysed by cysteine synthase: cysK (MYRA21_3025), cysK (MYRA21_3691).

Assimilatory sulfate reduction, sulfate => H2S (module M00176, partly present)
1. Sulfate <=> Adenylyl sulfate. ATP + Sulfate <=> Diphosphate + Adenylyl sulfate (R00529, EC 2.7.7.4). Catalysed by sulfate adenylyltransferase subunit 1: cysNC (MYRA21_3027); sulfate adenylyltransferase subunit 2: cysD (MYRA21_3028).
2. Adenylyl sulfate => 3'-Phosphoadenylyl sulfate. Reaction R00509. No gene is listed for this step.
3. 3'-Phosphoadenylyl sulfate => Sulfite. Thioredoxin + 3'-Phosphoadenylyl sulfate <=> Thioredoxin disulfide + Sulfite + Adenosine 3',5'-bisphosphate (R02021, EC 1.8.4.8). Catalysed by phosphoadenosine phosphosulfate reductase: cysH (MYRA21_3029).
4. Sulfite <=> Hydrogen sulfide. Hydrogen sulfide + 3 NADP+ + 3 H2O <=> Sulfite + 3 NADPH + 3 H+ (R00858, EC 1.8.1.2). Catalysed by sulfite reductase (NADPH) flavoprotein alpha-component: cysJ (MYRA21_3023); sulfite reductase (NADPH) hemoprotein beta-component: cysI (MYRA21_3022).

Further reactions
Thiosulfate => Tetrathionate. 2 Thiosulfate + Decylubiquinone <=> Tetrathionate + Decylubiquinol (R07177, EC 1.8.5.2). Catalysed by thiosulfate dehydrogenase (quinone): MYRA21_1568.
3'-Phosphoadenylyl sulfate => Adenylyl sulfate. 3'-Phosphoadenylyl sulfate + H2O <=> Adenylyl sulfate + Orthophosphate (R00508, EC 3.1.3.7). Catalysed by bifunctional oligoribonuclease and PAP phosphatase NrnA: MYRA21_1998.
O-Succinyl-L-homoserine + Hydrogen sulfide => Succinate + L-Homocysteine. O-Succinyl-L-homoserine + Hydrogen sulfide <=> L-Homocysteine + Succinate (R01288, EC 2.5.1.-). Catalysed by O-succinylhomoserine sulfhydrylase: metZ (MYRA21_1475).
L-Homocysteine => Hydrogen sulfide. L-Homocysteine + H2O <=> Hydrogen sulfide + Ammonia + 2-Oxobutanoate (R01283, EC 4.4.1.2). Catalysed by cystathionine gamma-lyase / homocysteine desulfhydrase: mccB (MYRA21_1478).
Hydrogen sulfide => Polysulfide. n Hydrogen sulfide + n Quinone <=> Polysulfide + n Hydroquinone (R10152, EC 1.8.5.4). Catalysed by sulfide:quinone oxidoreductase: MYRA21_2180.
Thiosulfate => Sulfite. Thiosulfate + Cyanide ion <=> Sulfite + Thiocyanate (R01931, EC 2.8.1.1). Catalysed by thiosulfate/3-mercaptopyruvate sulfurtransferase: MYRA21_2301.

Modules complete in this genome
Cysteine biosynthesis, serine => cysteine (M00021)
